Pathway: Peptidoglycan biosynthesis - Microlunatus elymi
KEGG pathway mik00550
Organism: Microlunatus elymi (Prokaryotes > Bacteria > Actinomycetota > Microlunatus)
Genes are placed on KEGG's reference pathway by orthology. The organism may not use every step.
Only part of this genome's gene assignments is listed here.
Class: Metabolism > Glycan biosynthesis and metabolism

## Reactions
UDP-N-acetyl-3-(1-carboxyvinyl)-D-glucosamine => UDP-N-acetylmuramate. UDP-N-acetylmuramate + NAD+ <=> UDP-N-acetyl-3-(1-carboxyvinyl)-D-glucosamine + NADH + H+ (R03191, EC 1.3.1.98). Catalysed by UDP-N-acetylmuramate dehydrogenase: FOE78_05705.
UDP-N-acetylmuramate => UDP-N-acetylmuramoyl-L-alanine. ATP + UDP-N-acetylmuramate + L-Alanine <=> ADP + Orthophosphate + UDP-N-acetylmuramoyl-L-alanine (R03193, EC 6.3.2.8). Catalysed by UDP-N-acetylmuramate--alanine ligase: murC (FOE78_18195).
UDP-N-acetylmuramoyl-L-alanyl-gamma-D-glutamyl-L-lysine + D-Alanyl-D-alanine => UDPMurNAc(oyl-L-Ala-D-gamma-Glu-L-Lys-D-Ala-D-Ala). ATP + UDP-N-acetylmuramoyl-L-alanyl-gamma-D-glutamyl-L-lysine + D-Alanyl-D-alanine <=> ADP + Orthophosphate + UDPMurNAc(oyl-L-Ala-D-gamma-Glu-L-Lys-D-Ala-D-Ala) (R04573, EC 6.3.2.10). Catalysed by UDP-N-acetylmuramoyl-tripeptide--D-alanyl-D-alanine ligase: murF (FOE78_18220).
MurAc(oyl-L-Ala-D-gamma-Glu-L-Lys-D-Ala-D-Ala)-diphospho-undecaprenol => Undecaprenyl-diphospho-N-acetylmuramoyl-(N-acetylglucosamine)-L-alanyl-gamma-D-glutamyl-L-lysyl-D-alanyl-D-alanine. MurAc(oyl-L-Ala-D-gamma-Glu-L-Lys-D-Ala-D-Ala)-diphospho-undecaprenol + UDP-N-acetyl-alpha-D-glucosamine <=> Undecaprenyl-diphospho-N-acetylmuramoyl-(N-acetylglucosamine)-L-alanyl-gamma-D-glutamyl-L-lysyl-D-alanyl-D-alanine + UDP (R05662, EC 2.4.1.227). Catalysed by UDP-N-acetylglucosamine--N-acetylmuramyl-(pentapeptide) pyrophosphoryl-undecaprenol N-acetylglucosamine transferase: murG (FOE78_18200).
UDP-N-acetylmuramoyl-L-alanyl-gamma-D-glutamyl-meso-2,6-diaminopimelate + D-Alanyl-D-alanine => UDP-N-acetylmuramoyl-L-alanyl-D-glutamyl-6-carboxy-L-lysyl-D-alanyl-D-alanine. ATP + UDP-N-acetylmuramoyl-L-alanyl-gamma-D-glutamyl-meso-2,6-diaminopimelate + D-Alanyl-D-alanine <=> ADP + Orthophosphate + UDP-N-acetylmuramoyl-L-alanyl-D-glutamyl-6-carboxy-L-lysyl-D-alanyl-D-alanine (R04617, EC 6.3.2.10). Catalysed by UDP-N-acetylmuramoyl-tripeptide--D-alanyl-D-alanine ligase: murF.
Undecaprenyl-diphospho-N-acetylmuramoyl-L-alanyl-D-glutamyl-meso-2,6-diaminopimeloyl-D-alanyl-D-alanine => Undecaprenyl-diphospho-N-acetylmuramoyl-(N-acetylglucosamine)-L-alanyl-D-glutamyl-meso-2,6-diaminopimeloyl-D-alanyl-D-alanine. Undecaprenyl-diphospho-N-acetylmuramoyl-L-alanyl-D-glutamyl-meso-2,6-diaminopimeloyl-D-alanyl-D-alanine + UDP-N-acetyl-alpha-D-glucosamine <=> Undecaprenyl-diphospho-N-acetylmuramoyl-(N-acetylglucosamine)-L-alanyl-D-glutamyl-meso-2,6-diaminopimeloyl-D-alanyl-D-alanine + UDP (R05032, EC 2.4.1.227). Catalysed by UDP-N-acetylglucosamine--N-acetylmuramyl-(pentapeptide) pyrophosphoryl-undecaprenol N-acetylglucosamine transferase: murG.
UDP-N-acetyl-3-(1-carboxyvinyl)-D-glucosamine => UDP-N-acetylmuramate. UDP-N-acetylmuramate + NADP+ <=> UDP-N-acetyl-3-(1-carboxyvinyl)-D-glucosamine + NADPH + H+ (R03192, EC 1.3.1.98). Catalysed by UDP-N-acetylmuramate dehydrogenase: FOE78_05705.

## Other genes on the map
dacB (FOE78_04000): serine-type D-Ala-D-Ala carboxypeptidase/endopeptidase (penicillin-binding protein 4) [K07259; EC 3.4.16.4, 3.4.21.-]
FOE78_00300: M15 family metallopeptidase [K07260; EC 3.4.17.14]
